Taurine biosynthesis in Callosobruchus maculatus

Class: Organosulfur biosynthesis. Proteins placed by automatic annotation (unreviewed entries).

Sub-pathway: hypotaurine from L-cysteine
Step 1 of 2: cysteine dioxygenase (EC 1.13.11.20). Genes: CALMAC_LOCUS8885 (A0A653CGA5)
  L-cysteine + O2 = 3-sulfino-L-alanine + H(+) [RHEA:20441]
